Organism: Elizabethkingia meningoseptica. Proteins placed by automatic annotation (unreviewed entries).

Sub-pathway: UDP from UMP (UMPK route)
Step 1 of 1: UMP kinase (EC 2.7.4.22). Genes: pyrH (BMF97_02610, A0A1V3U562)
  UMP + ATP = UDP + ADP [RHEA:24400]

Sub-pathway: CTP from UDP
Step 2 of 2: CTP synthase (glutamine hydrolyzing) (EC 6.3.4.2). Genes: pyrG (BMF97_01535, A0A1V3U4N4)
  UTP + L-glutamine + ATP + H2O = CTP + L-glutamate + ADP + phosphate + 2 H(+) [RHEA:26426]
  L-glutamine + H2O = L-glutamate + NH4(+) [RHEA:15889]
  UTP + NH4(+) + ATP = CTP + ADP + phosphate + 2 H(+) [RHEA:16597]

Pathway: CTP biosynthesis via de novo pathway (pyrimidine metabolism) in Elizabethkingia meningoseptica.
